Organism: Rattus norvegicus (translated from human by orthology)
Evidence: text mining, prediction, high-throughput screens or automatic expansion of pathway diagrams; not curated as such by hand

Text-mined or predicted regulation:
- Transcription factors without a cited paper, each regulates transcription of [this gene product]: A0A8I5ZMQ8, Esr1, Tfap2c [PAZAR, DoRothEA confidence D]

Target: A6KQU0
Identifier: A6KQU0